Organism: Perkinsus olseni. Proteins placed by automatic annotation (unreviewed entries).

Member: 2-(3-amino-3-carboxypropyl)histidine synthase (EC 2.5.1.108). Genes: DPH1_1 (FOZ63_012205, A0A7J6P2L0), DPH1_4 (FOZ63_022506, A0A7J6TNY2)
  L-histidyl-[translation elongation factor 2] + S-adenosyl-L-methionine = 2-[(3S)-amino-3-carboxypropyl]-L-histidyl-[translation elongation factor 2] + S-methyl-5'-thioadenosine + H(+) [RHEA:36783]

Pathway: peptidyl-diphthamide biosynthesis (protein modification) in Perkinsus olseni.
